1816684.3 (emmamglass/ProbioticsAndWomensHealth): Arginine and proline metabolism
Organism: Corynebacterium pacaense
25 reactions and 28 genes.
The model file names no subsystems; reactions are grouped by the subsystem or pathway that their identifiers have in BiGG, VMH, KEGG or MetaCyc, so a group may be only a fragment of its pathway.
Gene identifiers with a prefix, such as nac:AQV86_03820, appear to be sequence matches in KEGG and can belong to other species.

1. Acetyl-Coa:Putrescine N-Acetyltransferase, EC 2.3.1.57
   Putrescine + Acetyl-CoA => N-Acetylputrescine + CoA + H+  (cytosol)
   Genes: nac:AQV86_03820

2. Urea-1-carboxylate amidohydrolase, EC 3.5.1.54
   Allophanate + H2O + 3 H+ => 2 CO2 + 2 NH3  (cytosol)
   Genes: ndp:E2C04_14660

3. N4-Acetylaminobutanal:NAD+ oxidoreductase, EC 1.2.1.3
   N4-Acetylaminobutanal + H2O + NAD <=> 4-Acetamidobutanoate + NADH + 2 H+  (cytosol)
   Genes: kab:B7C62_09910

4. 4-Aminobutyraldehyde:NAD+ oxidoreductase, EC 1.2.1.3
   4-Aminobutanal + H2O + NADP <=> GABA + NADPH + 2 H+  (cytosol)
   Genes: kab:B7C62_09910

5. 1-pyrroline dehydrogenase, EC 1.2.1.-, 1.2.1.19, 1.2.1.3
   H2O + NAD + 4-Aminobutanal <=> NADH + 2 H+ + GABA  (cytosol)
   Genes: kab:B7C62_09910

6. L-erythro-4-Hydroxyglutamate:NAD+ oxidoreductase, EC 1.5.1.12, 1.5.99.8
   4-Hydroxy-L-glutamate + NADH + 2 H+ <=> L-4-Hydroxyglutamatesemialdehyde + H2O + NAD  (cytosol)
   Genes: cdx:CDES_00675 or cgy:CGLY_14735

7. HPROa, EC 1.5.1.2
   trans-4-Hydroxy-L-proline + NAD <=> 3-Hydroxy-L-1-pyrroline-5-carboxylate + NADH + 2 H+  (cytosol)
   Genes: cef:CE0430

8. L-hydroxyproline dehydrogenase (NADP), EC 1.5.1.2
   NADP + trans-4-Hydroxy-L-proline <=> NADPH + 2 H+ + 3-Hydroxy-L-1-pyrroline-5-carboxylate  (cytosol)
   Genes: cef:CE0430

9. L-arginine:pyruvate aminotransferase, EC 2.6.1.84
   Pyruvate + L-Arginine <=> 2-Oxo-5-guanidinopentanoate + L-Alanine  (cytosol)
   Genes: cber:B5D82_00655

10. 5-Aminopentanoate:lipoate oxidoreductase (cyclizing), EC 1.21.4.1
   5-Aminopentanoate + (R)-Lipoic acid <=> Dihydrolipoate + D-Proline  (cytosol)
   Genes: sbh:SBI_01547

11. Creatinine iminohydrolase, EC 3.5.4.1, 3.5.4.21
   Creatinine + H2O + H+ <=> N-Methylhydantoin + NH3  (cytosol)
   Genes: sfa:Sfla_2548

12. 4-Guanidinobutanamide amidohydrolase, EC 3.5.1.4
   4-Guanidinobutanamide + H2O => 4-Guanidinobutanoate + NH3  (cytosol)
   Genes: roa:Pd630_LPD07014 or lagg:B0E33_10030 or cfk:CFRA_11070 or vei:Veis_0353

13. 2-N-acetyl-L-ornithine:2-oxoglutarate 5-aminotransferase, EC 2.6.1.11
   2-Oxoglutarate + N-Acetylornithine <=> L-Glutamate + 2-Acetamido-5-oxopentanoate  (cytosol)
   Genes: cef:CE1529

14. 2-N-acetyl-L-ornithine:L-glutamate N-acetyltransferase, EC 2.3.1.35
   N-Acetylornithine + L-Glutamate <=> N-Acetyl-L-glutamate + Ornithine  (cytosol)
   Genes: ccn:H924_06445

15. L-Ornithine Ammonia-Lyase (Cyclizing; L-Proline-Forming), EC 4.3.1.12
   Ornithine => L-Proline + NH3  (cytosol)
   Genes: car:cauri_1343 or cgl:NCgl1520 or vvy:VV1563

16. Proline Racemase, EC 5.1.1.4
   L-Proline => D-Proline  (cytosol)
   Genes: hdi:HDIA_0807

17. 1-pyrroline-5-carboxylate reductase, EC 1.5.1.2
   NADP + L-Proline <=> NADPH + 2 H+ + 1-Pyrroline-5-carboxylate  (cytosol)
   Genes: cef:CE0430

18. 1-pyrroline-5-carboxylate reductase, EC 1.5.1.2
   NAD + L-Proline <=> NADH + 2 H+ + 1-Pyrroline-5-carboxylate  (cytosol)
   Genes: cef:CE0430

19. Carbamoyl-phosphate:L-ornithine carbamoyltransferase, EC 2.1.3.3
   Ornithine + Carbamoylphosphate => Citrulline + Phosphate + H+  (cytosol)
   Genes: ccjz:ccrud_06700

20. ACETYLGLUTKIN-RXN, EC 2.7.2.8
   ATP + N-Acetyl-L-glutamate <=> n-acetylglutamyl-phosphate + ADP  (cytosol)
   Genes: cgl:NCgl1342

21. N-Acetyl-G-Glutamyl-Phosphate Reductase, Irreversible, Mitochondrial, EC 1.2.1.38
   NADPH + H+ + n-acetylglutamyl-phosphate <=> 2-Acetamido-5-oxopentanoate + NADP + Phosphate  (cytosol)
   Genes: cgt:cgR_1457

22. Amino-Acid N-Acetyltransferase, EC 2.3.1.1
   Acetyl-CoA + L-Glutamate => CoA + H+ + N-Acetyl-L-glutamate  (cytosol)
   Genes: ccn:H924_06445 or pars:DRW48_01745 or cfl:Cfla_1114 or cef:CE2578

23. L-Glutamate 5-semialdehyde:NAD+ oxidoreductase, EC 1.2.1.88, 1.5.1.12
   L-Glutamate5-semialdehyde + H2O + NAD <=> NADH + L-Glutamate + 2 H+  (cytosol)
   Genes: cdx:CDES_00675 or cgy:CGLY_14735

24. ATP-L-glutamate 5-phosphotransferase, EC 2.7.2.11
   ATP + L-Glutamate <=> ADP + L-Glutamyl 5-phosphate  (cytosol)
   Genes: cdx:CDES_10730

25. Glutamate-5-Semialdehyde Dehydrogenase, Glyoxysome, EC 1.2.1.41
   L-Glutamyl 5-phosphate + NADPH + H+ => NADP + Phosphate + L-Glutamate5-semialdehyde  (cytosol)
   Genes: cgl:NCgl2272 or brl:BZG35_15870

Genes: nac:AQV86_03820, car:cauri_1343, cgl:NCgl1520, vvy:VV1563, hdi:HDIA_0807, ndp:E2C04_14660, kab:B7C62_09910, ccn:H924_06445, pars:DRW48_01745, cfl:Cfla_1114, cef:CE2578, cgl:NCgl1342, ccjz:ccrud_06700, cgt:cgR_1457, cdx:CDES_00675, cgy:CGLY_14735, cef:CE0430, cgl:NCgl2272, brl:BZG35_15870, cber:B5D82_00655, sbh:SBI_01547, sfa:Sfla_2548, cdx:CDES_10730, roa:Pd630_LPD07014, lagg:B0E33_10030, cfk:CFRA_11070, vei:Veis_0353, cef:CE1529